CRISPR-Cas system in Murdochiella vaginalis Marseille-P2341T

Genome GCF_900119705.1 (Tissierellia); 1 of 46 orthologous groups present.

- Csa3, CRISPR-associated protein Csa3, CARF domain (COG3415): BN8034_RS07155 (WP_071705934.1, 316 aa)
Not found in this genome: Cas3 (COG1203), Csm5 (COG1332), Cmr4 (COG1336), Csm3 (COG1337), Cas2 (COG1343), Cas10 (COG1353), Cmr1 (COG1367), Csm2 (COG1421), Cas4 (COG1468), Csx1 (COG1517), Cas1 (COG1518), Csm4 (COG1567), Cas6 (COG1583), Cmr6 (COG1604), Cas5 (COG1688), Cmr3 (COG1769), Cas7 (COG1857), Cas3 (COG2254), Cmr5 (COG3337), Cas9 (COG3513), Cas7 (COG3649), Csm6 (COG4006), Cas4 (COG4343), Cas6a (COG5551), Cas10d (COG5930), Cas12a (COG5931), Cas3f (COG5932), Cas5f (COG5933), Cas6e (COG5934), Cas6f (COG5935), Cas7f (COG5936), Cas8a4 (COG5937), Cas8b1 (COG5938), Cas8b2 (COG5939), Cas8b3 (COG5940), Cas8c (COG5941), Cas8e (COG5942), Cas8f (COG5943), Cas8g1 (COG5944), Csb1gr7 (COG5945), Csb5gr5 (COG5946), Csc1gr5 (COG5947), Csc2gr7 (COG5948), Cse2gr11 (COG5949), Csx10gr5 (COG5950)
